# Cell cycle organisation > mitosis and meiosis > metaphase to anaphase transition

Organism: Arabidopsis thaliana
Source: MapMan bin assignment (PLAZA 5.0)

Cell cycle organisation > mitosis and meiosis > metaphase to anaphase transition > Anaphase-Promoting Complex/Cyclosome (APC/C)-dependent ubiquitination (24):
UVI4-LIKE, APC6, EMB2771, CCS52A2, UBC19, APC4, APC10, CDC20.2, AT5G27945, UBC20, UVI4, CDC20.1, FZR2, CDC27a, FZR3, CDC20.4, APC11, CDC20.5, APC8, AT1G06590, APC2, CDC20.3, APC7, HBT

Identifier: 13.3.3
Parent bin: Cell cycle organisation > mitosis and meiosis
Child terms with annotated genes: Cell cycle organisation > mitosis and meiosis > metaphase to anaphase transition > Anaphase-Promoting Complex/Cyclosome (APC/C)-dependent ubiquitination (24)
